Guanine degradation in Sphingobium terrigena

Class: Purine metabolism. Proteins placed by automatic annotation (unreviewed entries).

Sub-pathway: xanthine from guanine
Step 1 of 1: guanine deaminase (EC 3.5.4.3). Genes: guaD (D0Z70_06500, A0A418YVS0)
  guanine + H2O + H(+) = xanthine + NH4(+) [RHEA:14665]
